A KEGG organism pathway
Organism: Listeria welshimeri (Prokaryotes > Bacteria > Bacilli > Listeria)
The steps and any description are KEGG's general ones. This genome's genes are matched to them by orthology.

## Reaction sequence 1
Step 1: alpha-D-Glucose => alpha-D-Glucose 6-phosphate. ATP + alpha-D-Glucose <=> ADP + alpha-D-Glucose 6-phosphate (R01786, EC 2.7.1.2). Catalysed by glucokinase: glcK (lwe1354).
Step 2: alpha-D-Glucose 6-phosphate <=> D-Fructose 6-phosphate (R13199, EC 5.3.1.9). Catalysed by glucose-6-phosphate isomerase: pgi (lwe2316).
Step 3: D-Fructose 6-phosphate => D-Fructose 1,6-bisphosphate. ATP + D-Fructose 6-phosphate <=> ADP + D-Fructose 1,6-bisphosphate (R00756, EC 2.7.1.11). Catalysed by 6-phosphofructokinase 1: pfk (lwe1584).
Step 4: D-Fructose 1,6-bisphosphate <=> Glycerone phosphate + D-Glyceraldehyde 3-phosphate (R01068, EC 4.1.2.13). Catalysed by fructose-bisphosphate aldolase, class II: lwe2152, lwe0316, lwe2153.
Step 5: Glycerone phosphate <=> D-Glyceraldehyde 3-phosphate. D-Glyceraldehyde 3-phosphate <=> Glycerone phosphate (R01015, EC 5.3.1.1). Catalysed by triosephosphate isomerase (TIM): lwe0302, tpi (lwe2405).
Step 6: D-Glyceraldehyde 3-phosphate <=> 3-Phospho-D-glyceroyl phosphate. D-Glyceraldehyde 3-phosphate + Orthophosphate + NAD+ <=> 3-Phospho-D-glyceroyl phosphate + NADH + H+ (R01061, EC 1.2.1.12). Catalysed by glyceraldehyde 3-phosphate dehydrogenase (phosphorylating): gap (lwe2408).
Step 7: 3-Phospho-D-glyceroyl phosphate <=> 3-Phospho-D-glycerate. ATP + 3-Phospho-D-glycerate <=> ADP + 3-Phospho-D-glyceroyl phosphate (R01512, EC 2.7.2.3). Catalysed by phosphoglycerate kinase: pgk (lwe2406).
Step 8: 3-Phospho-D-glycerate <=> 2-Phospho-D-glycerate. 2-Phospho-D-glycerate <=> 3-Phospho-D-glycerate (R01518, EC 5.4.2.11, 5.4.2.12). Catalysed by 2,3-bisphosphoglycerate-dependent phosphoglycerate mutase: gpm (lwe2222); 2,3-bisphosphoglycerate-independent phosphoglycerate mutase: pgm (lwe2404).
Step 9: 2-Phospho-D-glycerate <=> Phosphoenolpyruvate. 2-Phospho-D-glycerate <=> Phosphoenolpyruvate + H2O (R00658, EC 4.2.1.11). Catalysed by enolase 1/2/3: eno (lwe2403).
Step 10: Phosphoenolpyruvate => Pyruvate. ATP + Pyruvate <=> ADP + Phosphoenolpyruvate (R00200, EC 2.7.1.40). Catalysed by pyruvate kinase: pykA (lwe1583).

## Reaction sequence 2
Step 1: Pyruvate + Thiamin diphosphate => 2-(alpha-Hydroxyethyl)thiamine diphosphate. Pyruvate + Thiamin diphosphate <=> 2-(alpha-Hydroxyethyl)thiamine diphosphate + CO2 (R00014, EC 1.2.4.1). Catalysed by pyruvate dehydrogenase E1 component subunit alpha: pdhA (lwe1028); pyruvate dehydrogenase E1 component subunit beta: pdhB (lwe1029).
Step 2: 2-(alpha-Hydroxyethyl)thiamine diphosphate + Enzyme N6-(lipoyl)lysine <=> [Dihydrolipoyllysine-residue acetyltransferase] S-acetyldihydrolipoyllysine + Thiamin diphosphate (R03270, EC 1.2.4.1). Catalysed by pyruvate dehydrogenase E1 component subunit alpha: pdhA; pyruvate dehydrogenase E1 component subunit beta: pdhB.
Step 3: [Dihydrolipoyllysine-residue acetyltransferase] S-acetyldihydrolipoyllysine <=> Acetyl-CoA + Enzyme N6-(dihydrolipoyl)lysine. Acetyl-CoA + Enzyme N6-(dihydrolipoyl)lysine <=> CoA + [Dihydrolipoyllysine-residue acetyltransferase] S-acetyldihydrolipoyllysine (R02569, EC 2.3.1.12). Catalysed by pyruvate dehydrogenase E2 component (dihydrolipoyllysine-residue acetyltransferase): pdhC (lwe1030).
- Alternative to steps 1-3: Pyruvate => Acetyl-CoA. Pyruvate + CoA + NAD+ <=> Acetyl-CoA + CO2 + NADH + H+ (R00209, EC 1.2.1.104). Catalysed by pyruvate dehydrogenase E1 component subunit alpha: pdhA; pyruvate dehydrogenase E1 component subunit beta: pdhB; dihydrolipoyl dehydrogenase: pdhD (lwe1031), lwe1386; pyruvate dehydrogenase E2 component (dihydrolipoyllysine-residue acetyltransferase): pdhC. Alternatively: 2 Reduced ferredoxin + Acetyl-CoA + CO2 + 2 H+ <=> 2 Oxidized ferredoxin + Pyruvate + CoA (R01196, EC 1.2.7.1). Catalysed by pyruvate-ferredoxin/flavodoxin oxidoreductase: nifJ (lwe0820). Alternatively: Pyruvate + CoA + Oxidized flavodoxin <=> Acetyl-CoA + CO2 + Reduced flavodoxin (R10866, EC 1.2.8.1). Catalysed by pyruvate-ferredoxin/flavodoxin oxidoreductase: nifJ.
Step 4: Enzyme N6-(dihydrolipoyl)lysine <=> Enzyme N6-(lipoyl)lysine. Enzyme N6-(dihydrolipoyl)lysine + NAD+ <=> Enzyme N6-(lipoyl)lysine + NADH + H+ (R07618, EC 1.8.1.4). Catalysed by dihydrolipoyl dehydrogenase: pdhD, lwe1386.

## Further reactions
- D-Fructose 1,6-bisphosphate => D-Fructose 6-phosphate. D-Fructose 1,6-bisphosphate + H2O <=> D-Fructose 6-phosphate + Orthophosphate (R00762, EC 3.1.3.11). Catalysed by fructose-1,6-bisphosphatase III: fbp (lwe0821).
- alpha-D-Glucose <=> beta-D-Glucose (R01602, EC 5.1.3.3). Catalysed by aldose 1-epimerase: mro (lwe2424).
- beta-D-Glucose => beta-D-Glucose 6-phosphate. ATP + beta-D-Glucose <=> ADP + beta-D-Glucose 6-phosphate (R01600, EC 2.7.1.2). Catalysed by glucokinase: glcK.
- alpha-D-Glucose 6-phosphate <=> beta-D-Glucose 6-phosphate (R02739, EC 5.3.1.9). Catalysed by glucose-6-phosphate isomerase: pgi.
- alpha-D-Glucose 6-phosphate <=> beta-D-Fructose 6-phosphate (R02740, EC 5.3.1.9). Catalysed by glucose-6-phosphate isomerase: pgi.
- Pyruvate <=> Phosphoenolpyruvate. ATP + Pyruvate + Orthophosphate <=> AMP + Phosphoenolpyruvate + Diphosphate (R00206, EC 2.7.9.1). Catalysed by pyruvate, orthophosphate dikinase: ppdK (lwe1886).
- Acetate => Acetyl-CoA. ATP + Acetate + CoA <=> AMP + Diphosphate + Acetyl-CoA (R00235, EC 6.2.1.1). Catalysed by acetyl-CoA synthetase: acsA (lwe2672).
- (S)-Lactate <=> Pyruvate. (S)-Lactate + NAD+ <=> Pyruvate + NADH + H+ (R00703, EC 1.1.1.27). Catalysed by L-lactate dehydrogenase: ldh (lwe0172), ldhB (lwe1547), lwe1685.
- Ethanol <=> Acetaldehyde. Ethanol + NAD+ <=> Acetaldehyde + NADH + H+ (R00754, EC 1.1.1.1). Catalysed by acetaldehyde dehydrogenase / alcohol dehydrogenase: lwe1650.
- D-Glucose 1-phosphate <=> alpha-D-Glucose 6-phosphate (R00959, EC 5.4.2.2). Catalysed by phosphoglucomutase: lwe2423.
- D-Glucose => alpha-D-Glucose 6-phosphate. Protein N(pi)-phospho-L-histidine + D-Glucose <=> Protein histidine + alpha-D-Glucose 6-phosphate (R02738, EC 2.7.1.199). Catalysed by sugar PTS system EIIA component: lwe1001, lwe0279.
- Salicin => Salicin 6-phosphate. Protein N(pi)-phospho-L-histidine + Salicin <=> Protein histidine + Salicin 6-phosphate (R04394, EC 2.7.1.-). Catalysed by sugar PTS system EIIA component: lwe1001, lwe0279.
- Salicin 6-phosphate => beta-D-Glucose 6-phosphate. Salicin 6-phosphate + H2O <=> Salicyl alcohol + beta-D-Glucose 6-phosphate (R05134, EC 3.2.1.86). Catalysed by 6-phospho-beta-glucosidase: lwe0482, lwe0496; 6-phospho-beta-glucosidase: lwe0293, bglA (lwe2718), lwe0245, lwe0230, lwe2708, lwe0018, lwe0540, lwe0267.
- Arbutin => Arbutin 6-phosphate. Protein N(pi)-phospho-L-histidine + Arbutin <=> Protein histidine + Arbutin 6-phosphate (R05132, EC 2.7.1.-). Catalysed by sugar PTS system EIIA component: lwe1001, lwe0279.
- Arbutin 6-phosphate => beta-D-Glucose 6-phosphate. Arbutin 6-phosphate + H2O <=> Hydroquinone + beta-D-Glucose 6-phosphate (R05133, EC 3.2.1.86). Catalysed by 6-phospho-beta-glucosidase: lwe0482, lwe0496; 6-phospho-beta-glucosidase: lwe0293, bglA, lwe0245, lwe0230, lwe2708, lwe0018, lwe0540, lwe0267.

This pathway is Glycolysis / Gluconeogenesis - Listeria welshimeri.
KEGG pathway lwe00010
Class: Metabolism > Carbohydrate metabolism

## Modules complete in this genome
- Glycolysis, core module involving three-carbon compounds (M00002)
- Glycolysis (Embden-Meyerhof pathway), glucose => pyruvate (M00001)
- Pyruvate oxidation, pyruvate => acetyl-CoA (M00307)
